EMBL GEMs Sphingomonas panacis DCY99: Citric Acid Cycle
Organism: Sphingomonas panacis DCY99
10 reactions and 10 genes.
The model file names no subsystems; reactions are grouped by the subsystem or pathway that their identifiers have in BiGG, VMH, KEGG or MetaCyc, so a group may be only a fragment of its pathway.

1. Oxoglutarate dehydrogenase (dihydrolipoamide S-succinyltransferase) (AKGDb), EC 2.3.1.61
   CoA + S Succinyldihydrolipoamide → Succinyl-CoA + Dihydrolipoamide  (cytosol)
   Genes: WP_069203509.1

2. Succinyl-CoA synthetase (ADP-forming) (SUCOAS), EC 6.2.1.5
   ATP + CoA + Succinate ⇌ ADP + Phosphate + Succinyl-CoA  (cytosol)
   Genes: WP_069203510.1 and WP_069204108.1

3. Fumarase (FUM), EC 4.2.1.2
   Fumarate + H2O ⇌ L-Malate  (cytosol)
   Genes: WP_069204682.1 or WP_069204994.1

4. Malate dehydrogenase (MDH), EC 1.1.1.37
   L-Malate + NAD+ ⇌ H+ + NADH + Oxaloacetate  (cytosol)
   Genes: WP_069203511.1

5. Citrate synthase (CS), EC 2.3.3.3
   Acetyl-CoA + H2O + Oxaloacetate → Citrate + CoA + H+  (cytosol)
   Genes: WP_069206615.1

6. Aconitase (ACONT), EC 4.2.1.3
   Citrate ⇌ Isocitrate  (cytosol)
   Genes: WP_069205154.1

7. Aconitase (half-reaction B, Isocitrate hydro-lyase) (ACONTb), EC 4.2.1.3
   Cis-Aconitate + H2O ⇌ Isocitrate  (cytosol)
   Genes: WP_069205154.1

8. Isocitrate dehydrogenase (NADP) (ICDHyr), EC 1.1.1.42
   Isocitrate + NADP+ ⇌ 2-Oxoglutarate + CO2 + NADPH  (cytosol)
   Genes: WP_069205662.1

9. Aconitase (half-reaction A, Citrate hydro-lyase) (ACONTa), EC 4.2.1.3
   Citrate ⇌ Cis-Aconitate + H2O  (cytosol)
   Genes: WP_069205154.1

10. Citrate lyase (CITL), EC 4.1.3.6
   Citrate → Acetate + Oxaloacetate  (cytosol)
   Genes: WP_069205381.1